Serine biosynthesis in Stomatobaculum F0698

Genome GCF_030644385.1 (Clostridia); 3 of 4 orthologous groups present.

- SerA, Phosphoglycerate dehydrogenase (COG0111; EC 1.1.1.95): QU660_RS01930 (WP_304946661.1, 315 aa), QU660_RS07365 (WP_304945883.1, 389 aa)
- SerC, Phosphoserine aminotransferase (COG1932; EC 2.6.1.52): QU660_RS07370 (WP_304945884.1, 359 aa)
- SerB, Phosphoserine phosphatase (COG0560; EC 3.1.3.3): QU660_RS05815 (WP_304945603.1, 199 aa)
Not found in this genome: GlyA (COG0112)
